Pathway: Biosynthesis of unsaturated fatty acids - Aeromonas veronii B565
KEGG pathway avr01040
Organism: Aeromonas veronii B565 (Prokaryotes > Bacteria > other Gammaproteobacteria > Aeromonas)
Genes are placed on KEGG's reference pathway by orthology. The organism may not use every step.
Class: Metabolism > Lipid metabolism

[Reactions]
* Palmitoyl-CoA => Hexadecanoic acid. Palmitoyl-CoA + H2O <=> CoA + Hexadecanoic acid (R01274, EC 3.1.2.2, 3.1.2.20, 3.1.2.-). Catalysed by acyl-CoA thioesterase I: B565_0859; acyl-CoA thioesterase II: B565_2816; acyl-CoA thioesterase: B565_2685.
* Stearoyl-CoA => Oleoyl-CoA. Stearoyl-CoA + 2 Ferrocytochrome b5 + Oxygen + 2 H+ <=> Oleoyl-CoA + 2 Ferricytochrome b5 + 2 H2O (R02222, EC 1.14.19.1). Catalysed by stearoyl-CoA desaturase (Delta-9 desaturase): B565_3713.
* Palmitoyl-CoA => Palmitoleoyl-CoA. Palmitoyl-CoA + 2 Ferrocytochrome b5 + Oxygen + 2 H+ <=> Palmitoleoyl-CoA + 2 Ferricytochrome b5 + 2 H2O (R12173, EC 1.14.19.1). Catalysed by stearoyl-CoA desaturase (Delta-9 desaturase): B565_3713.
